Organism: Ichthyenterobacterium magnum. Proteins placed by automatic annotation (unreviewed entries).

Sub-pathway: glutaryl-CoA from L-lysine
Step 6 of 6: dihydrolipoyllysine-residue succinyltransferase (EC 2.3.1.61). Genes: BXY80_1036 (A0A420DXN4)
  N(6)-[(R)-dihydrolipoyl]-L-lysyl-[protein] + succinyl-CoA = N(6)-[(R)-S(8)-succinyldihydrolipoyl]-L-lysyl-[protein] + CoA [RHEA:15213]

Pathway: L-lysine degradation via saccharopine pathway (amino-acid degradation) in Ichthyenterobacterium magnum.
